One subsystem of EMBL GEMs Photorhabdus temperata subsp thracensis DSM 15199, a genome-scale metabolic model of Photorhabdus temperata subsp thracensis DSM 15199: 20 reactions and 23 genes.
The model file names no subsystems; reactions are grouped by the subsystem or pathway that their identifiers have in BiGG, VMH, KEGG or MetaCyc, so a group may be only a fragment of its pathway.

- D-Erythrose 4-phosphate + H2O + Phosphoenolpyruvate => 2-Dehydro-3-deoxy-D-arabino-heptonate 7-phosphate + Phosphate in the cytosol. 3-deoxy-D-arabino-heptulosonate 7-phosphate synthetase (EC 2.5.1.54), encoded by WP_046973683.1 or WP_046975440.1 or WP_046976021.1.
- 2-Dehydro-3-deoxy-D-arabino-heptonate 7-phosphate => 3-Dehydroquinate + Phosphate in the cytosol. 3-dehydroquinate synthase (EC 4.2.3.4), encoded by WP_046974612.1 or WP_046975150.1.
- 3-Dehydroquinate => 3-Dehydroshikimate + H2O in the cytosol. 3-dehydroquinate dehydratase, irreversible (EC 4.2.1.10), encoded by WP_046975270.1.
- 3-Dehydroshikimate + H+ + NADPH <=> NADP+ + Shikimate in the cytosol. Shikimate dehydrogenase (EC 1.1.1.282), encoded by WP_046974399.1.
- ATP + Shikimate => ADP + H+ + Shikimate 5-phosphate in the cytosol. Shikimate kinase (EC 2.7.1.71), encoded by WP_046973695.1.
- Phosphoenolpyruvate + Shikimate 5-phosphate <=> 5-O-(1-Carboxyvinyl)-3-phosphoshikimate + Phosphate in the cytosol. 3-phosphoshikimate 1-carboxyvinyltransferase (EC 2.5.1.19), encoded by WP_046975669.1.
- 5-O-(1-Carboxyvinyl)-3-phosphoshikimate => Chorismate + Phosphate in the cytosol. Chorismate synthase (EC 4.2.3.5), encoded by WP_046973532.1.
- Chorismate + L-Glutamine => Anthranilate + L-Glutamate + H+ + Pyruvate in the cytosol. Anthranilate synthase (EC 4.1.3.27), encoded by WP_046976130.1 and WP_046976132.1.
- Anthranilate + 5-Phospho-alpha-D-ribose 1-diphosphate => Diphosphate + N-(5-Phospho-D-ribosyl)anthranilate in the cytosol. Anthranilate phosphoribosyltransferase (EC 2.4.2.18), encoded by WP_046976130.1.
- N-(5-Phospho-D-ribosyl)anthranilate => 1-(2-Carboxyphenylamino)-1-deoxy-D-ribulose 5-phosphate in the cytosol. Phosphoribosylanthranilate isomerase (irreversible) (EC 5.3.1.24), encoded by WP_046974030.1 or WP_046976129.1.
- 1-(2-Carboxyphenylamino)-1-deoxy-D-ribulose 5-phosphate + H+ => C'-(3-Indolyl)-glycerol 3-phosphate + CO2 + H2O in the cytosol. Indole-3-glycerol-phosphate synthase (EC 4.1.1.48), encoded by WP_046976129.1.
- C'-(3-Indolyl)-glycerol 3-phosphate + L-Serine => Glyceraldehyde 3-phosphate + H2O + L-Tryptophan in the cytosol. Tryptophan synthase (indoleglycerol phosphate) (EC 4.2.1.20), encoded by WP_046976127.1 and WP_046976128.1.
- H2O + L-Tryptophan <=> Indole + Ammonium + Pyruvate in the cytosol. Tryptophanase (L-tryptophan) (EC 4.1.99.1), encoded by WP_046974036.1.
- Indole + L-Serine => H2O + L-Tryptophan in the cytosol. Tryptophan synthase (indole) (EC 4.2.1.20), encoded by WP_046976127.1 and WP_046976128.1.
- C'-(3-Indolyl)-glycerol 3-phosphate => Glyceraldehyde 3-phosphate + Indole in the cytosol. Tryptophan synthase (indoleglycerol phosphate) (EC 4.2.1.20), encoded by WP_046976127.1 and WP_046976128.1.
- 2-Oxoglutarate + L-Phenylalanine <=> L-Glutamate + Phenylpyruvate in the cytosol. Phenylalanine transaminase (EC 2.6.1.9), encoded by LGZ99_RS11260 or WP_046974208.1 or WP_046976382.1 or WP_046976596.1.
- 2-Oxoglutarate + L-Tyrosine <=> 3-(4-Hydroxyphenyl)pyruvate + L-Glutamate in the cytosol. Tyrosine transaminase (EC 2.6.1.1, 2.6.1.5, 2.6.1.57), encoded by WP_046974208.1 or WP_046976382.1 or WP_046976596.1.
- Chorismate => Prephenate in the cytosol. Chorismate mutase (EC 5.4.99.5), encoded by WP_046973680.1 or WP_046973682.1.
- NAD+ + Prephenate => 3-(4-Hydroxyphenyl)pyruvate + CO2 + NADH in the cytosol. Prephenate dehydrogenase (EC 1.3.1.12), encoded by WP_046973682.1.
- H+ + Prephenate => CO2 + H2O + Phenylpyruvate in the cytosol. Prephenate dehydratase (EC 4.2.1.91), encoded by WP_046973680.1.

Genes: WP_046976130.1, WP_046976132.1, WP_046973680.1, WP_046973682.1, WP_046973532.1, WP_046973683.1, WP_046975440.1, WP_046976021.1, WP_046974612.1, WP_046975150.1, WP_046975270.1, WP_046976129.1, LGZ99_RS11260, WP_046974208.1, WP_046976382.1, WP_046976596.1, WP_046974030.1, WP_046975669.1, WP_046974399.1, WP_046973695.1, WP_046974036.1, WP_046976127.1, WP_046976128.1

Subsystem: Tyrosine, Tryptophan, and Phenylalanine Metabolism